Regulon: Seita.3G014900 targets (part 3 of 4)
Species: Setaria italica
Database: PlantRegMap
Method: promoter scan with the factor's binding motif, no further support

Genes with the motif in their promoter, continued:
Seita.1G370500, Seita.9G357400, Seita.2G150500, Seita.5G362300, Seita.3G407000, Seita.7G100900, Seita.7G140600, Seita.7G212300, Seita.7G066500, Seita.8G223800, Seita.9G432700, Seita.6G000600, Seita.5G207700, Seita.1G152600, Seita.2G247700, Seita.3G047800, Seita.9G255200, Seita.2G322700, Seita.5G311600, Seita.3G222600, Seita.1G225700, Seita.4G122500, Seita.7G316400, Seita.4G241500, Seita.6G110200,
Seita.3G397400, Seita.7G012200, Seita.7G300400, Seita.4G143200, Seita.9G344600, Seita.5G353900, Seita.1G270600, Seita.9G566300, Seita.1G280600, Seita.2G319200, Seita.7G268100, Seita.9G001100, Seita.2G283400, Seita.7G144800, Seita.3G210900, Seita.8G123300, Seita.6G074600, Seita.9G317100, Seita.3G237900, Seita.5G405900, Seita.3G117500, Seita.3G215700, Seita.2G180900, Seita.1G202500, Seita.J005100,
Seita.2G108300, Seita.6G141800, Seita.5G135500, Seita.7G239600, Seita.2G325400, Seita.9G097700, Seita.7G292900, Seita.4G202900, Seita.5G111700, Seita.7G161800, Seita.2G199000, Seita.5G112800, Seita.7G258400, Seita.5G105600, Seita.9G485100, Seita.7G247100, Seita.7G268600, Seita.5G091800, Seita.2G346200, Seita.8G079200, Seita.9G544100, Seita.8G200400, Seita.1G053300, Seita.8G059000, Seita.9G063700,
Seita.2G389700, Seita.4G033600, Seita.7G013400, Seita.8G140900, Seita.8G244100, Seita.7G150600, Seita.4G020600, Seita.9G031100, Seita.4G224200, Seita.9G098500, Seita.3G147900, Seita.3G367400, Seita.1G260100, Seita.5G210800, Seita.6G146000, Seita.1G025500, Seita.3G115600, Seita.9G331100, Seita.2G371500, Seita.5G149300, Seita.7G069100, Seita.3G325900, Seita.2G068500, Seita.5G268400, Seita.1G119200,
Seita.3G062000, Seita.9G308000, Seita.8G175300, Seita.6G248600, Seita.2G409200, Seita.9G336300, Seita.4G288200, Seita.5G193300, Seita.1G112200, Seita.7G038500, Seita.2G362100, Seita.5G006700, Seita.9G575100, Seita.1G225600, Seita.9G335800, Seita.6G098500, Seita.1G263500, Seita.3G378600, Seita.1G007300, Seita.4G003300, Seita.9G496800, Seita.5G210700, Seita.5G174600, Seita.3G208400, Seita.9G317200,
Seita.6G033800, Seita.9G476300, Seita.8G073000, Seita.5G124200, Seita.9G560600, Seita.9G168700, Seita.3G198900, Seita.9G347100, Seita.5G267400, Seita.3G076000, Seita.7G255600, Seita.6G068800, Seita.3G385200, Seita.9G092400, Seita.8G046600, Seita.2G132600, Seita.6G057600, Seita.2G111700, Seita.5G163100, Seita.1G009100, Seita.3G195200, Seita.5G168200, Seita.3G048100, Seita.3G138400, Seita.9G222900,
Seita.4G014900, Seita.9G264600, Seita.3G008100, Seita.2G287800, Seita.6G075000, Seita.8G207300, Seita.3G401400, Seita.4G153100, Seita.9G338900, Seita.1G205100, Seita.9G333000, Seita.2G346700, Seita.7G220400, Seita.4G036300, Seita.8G118800, Seita.5G244900, Seita.8G229000, Seita.3G318900, Seita.2G046400, Seita.6G104200, Seita.7G257600, Seita.6G167600, Seita.4G273000, Seita.8G181500, Seita.4G260900,
Seita.6G209500, Seita.5G114700, Seita.9G069400, Seita.4G170300, Seita.9G004300, Seita.1G094800, Seita.3G080700, Seita.4G217100, Seita.6G010100, Seita.2G093400, Seita.2G013400, Seita.5G365700, Seita.7G174000, Seita.8G231500, Seita.9G067200, Seita.1G154900, Seita.5G005200, Seita.5G417000, Seita.1G380300, Seita.1G204800, Seita.7G097100, Seita.9G448300, Seita.5G173800, Seita.1G089200, Seita.6G087000,
Seita.2G001100, Seita.6G234400, Seita.9G332100, Seita.9G409500, Seita.6G168200, Seita.5G239600, Seita.1G377700, Seita.6G053200, Seita.2G111600, Seita.7G062700, Seita.1G012200, Seita.2G392100, Seita.8G253500, Seita.8G235400, Seita.3G363900, Seita.9G216700, Seita.9G472500, Seita.7G295600, Seita.7G170500, Seita.2G152200, Seita.1G087500, Seita.5G017700, Seita.3G232800, Seita.1G337200, Seita.5G408300,
Seita.8G186500, Seita.5G322200, Seita.7G284600, Seita.J029200, Seita.5G386700, Seita.9G091400, Seita.3G365700, Seita.5G241800, Seita.7G107800, Seita.5G087100, Seita.1G279700, Seita.9G149400, Seita.1G127800, Seita.7G112000, Seita.5G249000, Seita.2G278300, Seita.2G260100, Seita.3G093300, Seita.3G212700, Seita.9G232700, Seita.5G429900, Seita.9G550500, Seita.9G424600, Seita.3G343800, Seita.7G220700,
Seita.6G090700, Seita.2G365600, Seita.3G223400, Seita.7G207000, Seita.3G071100, Seita.9G390200, Seita.3G231800, Seita.3G124000, Seita.8G016100, Seita.5G112600, Seita.8G097800, Seita.2G020000, Seita.2G000400, Seita.4G169900, Seita.3G338200, Seita.7G175900, Seita.4G069100, Seita.8G220800, Seita.5G277000, Seita.9G397500, Seita.4G145500, Seita.4G290600, Seita.3G178700, Seita.5G015300, Seita.6G155800,
Seita.4G058600, Seita.3G328500, Seita.9G531300, Seita.4G158600, Seita.3G238100, Seita.9G344200, Seita.1G237700, Seita.3G326900, Seita.1G151900, Seita.9G447500, Seita.7G055800, Seita.9G193900, Seita.6G197300, Seita.5G138600, Seita.2G334000, Seita.4G175600, Seita.9G226800, Seita.4G197500, Seita.4G228000, Seita.5G301100, Seita.7G301700, Seita.7G317800, Seita.7G089400, Seita.3G178900, Seita.4G049400,
Seita.5G413000, Seita.1G279800, Seita.8G016400, Seita.9G260400, Seita.1G192300, Seita.7G319000, Seita.6G134500, Seita.9G023300, Seita.5G193700, Seita.5G258800, Seita.4G037000, Seita.5G216300, Seita.2G103400, Seita.1G211500, Seita.2G083300, Seita.9G330200, Seita.7G055400, Seita.6G003000, Seita.8G204300, Seita.5G191400, Seita.5G079900, Seita.9G404600, Seita.1G209000, Seita.5G212000, Seita.8G069000,
Seita.2G055000, Seita.3G401800, Seita.3G013400, Seita.5G315700, Seita.9G511000, Seita.5G100600, Seita.4G015300, Seita.2G219200, Seita.8G144500, Seita.9G346500, Seita.6G057100, Seita.1G358500, Seita.9G158800, Seita.2G014000, Seita.9G446700, Seita.4G107400, Seita.4G179700, Seita.1G251300, Seita.4G011500, Seita.1G346200, Seita.7G293100, Seita.1G287500, Seita.5G100700, Seita.4G192900, Seita.2G120000,
Seita.9G224500, Seita.6G154100, Seita.2G096700, Seita.5G270300, Seita.1G092100, Seita.7G015700, Seita.5G233800, Seita.9G459400, Seita.8G209100, Seita.4G053800, Seita.4G005500, Seita.2G283300, Seita.8G250500, Seita.1G348900, Seita.4G157700, Seita.3G047200, Seita.3G042900, Seita.4G279800, Seita.5G427800, Seita.8G237100, Seita.9G316400, Seita.5G446300, Seita.3G154900, Seita.4G173900, Seita.4G154900,
Seita.1G205600, Seita.8G016500, Seita.5G090900, Seita.5G133300, Seita.2G267700, Seita.2G028200, Seita.9G032400, Seita.2G015400, Seita.8G241600, Seita.1G137600, Seita.2G232300, Seita.7G183500, Seita.3G089400, Seita.7G276600, Seita.9G324000, Seita.5G141900, Seita.5G113000, Seita.5G199600, Seita.9G539900, Seita.9G233100, Seita.8G135800, Seita.7G034800, Seita.5G162800, Seita.3G116600, Seita.5G247900,
Seita.9G496400, Seita.7G231500, Seita.4G106700, Seita.5G382900, Seita.3G238900, Seita.9G178600, Seita.2G328400, Seita.8G174400, Seita.3G014900, Seita.3G035400, Seita.1G134900, Seita.9G198300, Seita.9G423300, Seita.2G434900, Seita.5G088800, Seita.4G263200, Seita.6G027500, Seita.2G028800, Seita.3G001000, Seita.7G085400, Seita.9G100800, Seita.9G533200, Seita.9G200400, Seita.3G089800, Seita.8G055200,
Seita.8G047400, Seita.9G386000, Seita.1G028200, Seita.3G309100, Seita.2G236600, Seita.5G387200, Seita.6G209300, Seita.6G077600, Seita.3G345700, Seita.8G058800, Seita.5G412000, Seita.1G145900, Seita.3G220500, Seita.9G431900, Seita.7G122100, Seita.7G090800, Seita.J031400, Seita.3G181200, Seita.7G040400, Seita.9G420800, Seita.9G499200, Seita.1G150300, Seita.2G011800, Seita.3G268500, Seita.1G101100,
Seita.9G206000, Seita.3G187700, Seita.6G168900, Seita.9G004200, Seita.4G014300, Seita.7G334300, Seita.9G229200, Seita.5G331800, Seita.5G168500, Seita.2G107100, Seita.9G120400, Seita.1G267300, Seita.9G298700, Seita.2G090700, Seita.4G181100, Seita.7G322200, Seita.1G054700, Seita.2G132300, Seita.1G200500, Seita.2G073400, Seita.5G198100, Seita.8G125600, Seita.9G038700, Seita.5G024100, Seita.5G171700,
Seita.5G002500, Seita.1G340000, Seita.9G213300, Seita.9G319700, Seita.7G332200, Seita.1G103200, Seita.9G534900, Seita.2G074800, Seita.9G447900, Seita.7G286400, Seita.6G219000, Seita.8G235700, Seita.1G153900, Seita.9G580700, Seita.8G074700, Seita.9G369900, Seita.1G139400, Seita.2G017400, Seita.4G018000, Seita.1G375700, Seita.6G124800, Seita.2G289700, Seita.7G328700, Seita.1G172900, Seita.4G212000,
Seita.3G395300, Seita.3G228000, Seita.8G239700, Seita.1G223000, Seita.4G008700, Seita.1G166700, Seita.8G228300, Seita.1G336400, Seita.1G119100, Seita.8G181800, Seita.4G099900, Seita.9G457800, Seita.8G054600, Seita.7G243000, Seita.3G097400, Seita.2G000500, Seita.5G469300, Seita.2G264500, Seita.3G393400, Seita.5G272900, Seita.2G039800, Seita.7G271500, Seita.7G243800, Seita.7G089100, Seita.2G208900,
Seita.2G211400, Seita.9G168300, Seita.6G022200, Seita.8G142400, Seita.1G003700, Seita.6G079200, Seita.2G298500, Seita.2G169400, Seita.6G076800, Seita.9G473800, Seita.4G192700, Seita.5G358600, Seita.2G256500, Seita.9G292300, Seita.4G195700, Seita.6G108600, Seita.8G025900, Seita.3G008300, Seita.9G347300, Seita.6G202600, Seita.1G044700, Seita.9G315800, Seita.9G446500, Seita.8G061400, Seita.9G031700,
Seita.9G264500, Seita.2G392700, Seita.9G082400, Seita.5G093400, Seita.2G366200, Seita.5G235300, Seita.5G414000, Seita.4G038000, Seita.9G435500, Seita.1G070100, Seita.7G017700, Seita.4G237700, Seita.3G213000, Seita.2G440700, Seita.7G152500, Seita.7G240800, Seita.1G243900, Seita.7G099800, Seita.4G039600, Seita.3G047700, Seita.7G281000, Seita.9G278000, Seita.2G431900, Seita.3G368900, Seita.9G006800,
Seita.3G025100, Seita.2G037000, Seita.2G096900, Seita.9G358300, Seita.2G098000, Seita.3G051900, Seita.6G141300, Seita.9G224100, Seita.5G066600, Seita.8G133000, Seita.3G108800, Seita.8G045000, Seita.5G424500, Seita.4G126700, Seita.5G451000, Seita.5G234700, Seita.6G045000, Seita.2G441700, Seita.9G247700, Seita.8G110700, Seita.3G283700, Seita.6G002200, Seita.9G227000, Seita.9G499000, Seita.4G184200,
Seita.7G248800, Seita.9G113100, Seita.4G029600, Seita.2G266900, Seita.8G161500, Seita.3G160300, Seita.1G034200, Seita.9G054000, Seita.5G256700, Seita.5G196000, Seita.9G228600, Seita.9G307800, Seita.2G306800, Seita.6G138200, Seita.9G464000, Seita.6G159100, Seita.5G155500, Seita.9G329900, Seita.2G146000, Seita.9G137100, Seita.6G060600, Seita.3G077600, Seita.1G033600, Seita.9G561100, Seita.8G081700,
Seita.3G335100, Seita.1G034900, Seita.8G100700, Seita.7G321700, Seita.5G138200, Seita.3G129700, Seita.7G288400, Seita.7G049000, Seita.7G017900, Seita.9G376600, Seita.2G326700, Seita.2G103900, Seita.6G253700, Seita.6G096400, Seita.4G074400, Seita.1G170500, Seita.2G086900, Seita.6G021700, Seita.3G293000, Seita.9G161300, Seita.9G349400, Seita.8G164100, Seita.5G148400, Seita.7G267200, Seita.7G160500,
Seita.5G297400, Seita.5G419000, Seita.2G140300, Seita.7G019000, Seita.7G113000, Seita.2G209400, Seita.9G321100, Seita.7G046300, Seita.8G165100, Seita.7G271800, Seita.2G134600, Seita.1G128000, Seita.9G253400, Seita.9G444400, Seita.6G193900, Seita.3G172800, Seita.7G040300, Seita.8G134600, Seita.2G038000, Seita.5G094400, Seita.4G206200, Seita.6G095700, Seita.3G380100, Seita.3G005600, Seita.6G133900,
Seita.1G064100, Seita.8G164700, Seita.3G376400, Seita.6G213800, Seita.2G316200, Seita.8G149500, Seita.7G082600, Seita.7G118200, Seita.1G366400, Seita.9G387800, Seita.3G275300, Seita.8G162200, Seita.3G281900, Seita.3G123000, Seita.4G158500, Seita.9G186900, Seita.9G511100, Seita.8G027800, Seita.4G043800, Seita.4G276800, Seita.7G181900, Seita.9G290500, Seita.9G410600, Seita.3G285600, Seita.5G087600,
Seita.9G425600, Seita.9G100700, Seita.3G120000, Seita.J003900, Seita.4G102600, Seita.8G238300, Seita.9G383100, Seita.2G289600, Seita.3G261000, Seita.5G264100, Seita.1G231200, Seita.1G305000, Seita.9G261300, Seita.3G290600, Seita.5G170400, Seita.2G165300, Seita.5G437800, Seita.4G230300, Seita.5G285500, Seita.5G098100, Seita.9G570700, Seita.9G051400, Seita.3G229100, Seita.2G109200, Seita.2G097300,
Seita.5G360400, Seita.8G243000, Seita.9G250800, Seita.9G054300, Seita.7G092700, Seita.7G102100, Seita.1G307200, Seita.5G462500, Seita.3G286800, Seita.6G033400, Seita.9G417100, Seita.3G239300, Seita.1G184300, Seita.6G176200, Seita.2G144100, Seita.5G330700, Seita.7G090300, Seita.3G284900, Seita.2G015500, Seita.9G186100, Seita.8G132200, Seita.J028300, Seita.1G345300, Seita.9G522800, Seita.2G374000,
Seita.2G408700, Seita.9G006400, Seita.8G109800, Seita.5G165000, Seita.4G033000, Seita.7G012700, Seita.4G010100, Seita.3G394000, Seita.2G149700, Seita.4G268300, Seita.9G535800, Seita.4G286700, Seita.2G167600, Seita.5G183900, Seita.8G106800, Seita.5G041000, Seita.9G371600, Seita.2G215600, Seita.8G101200, Seita.7G108700, Seita.7G200700, Seita.4G072000, Seita.4G079200, Seita.2G092100, Seita.5G004500,
Seita.1G133300, Seita.5G329900, Seita.5G048900, Seita.2G256200, Seita.9G121500, Seita.2G121000, Seita.J004200, Seita.6G012800, Seita.1G330100, Seita.1G322800, Seita.9G338400, Seita.5G153100, Seita.2G170400, Seita.2G073900, Seita.2G342000, Seita.1G042200, Seita.9G575700, Seita.3G068000, Seita.2G338100, Seita.5G341300, Seita.9G500000, Seita.3G048500, Seita.3G279100, Seita.3G331000, Seita.7G142200,
Seita.1G300500, Seita.3G392600, Seita.8G244400, Seita.2G031300, Seita.2G352800, Seita.1G041400, Seita.7G278900, Seita.2G308300, Seita.2G059300, Seita.9G306000, Seita.2G110900, Seita.7G022100, Seita.5G032700, Seita.6G034900, Seita.9G075500, Seita.5G028700, Seita.9G253900, Seita.9G543100, Seita.8G205400, Seita.1G153300, Seita.1G144000, Seita.3G357200, Seita.8G202500, Seita.4G011200, Seita.1G107500,
Seita.7G075300, Seita.9G552200, Seita.3G211200, Seita.4G248600, Seita.8G156700, Seita.7G173300, Seita.5G300900, Seita.9G290400, Seita.9G158900, Seita.7G079400, Seita.6G188300, Seita.J002000, Seita.1G176200, Seita.3G231200, Seita.4G129600, Seita.2G433500, Seita.5G279100, Seita.6G012900, Seita.3G051100, Seita.5G075800, Seita.6G041100, Seita.2G012500, Seita.9G090900, Seita.6G087200, Seita.5G297200,
Seita.5G451500, Seita.9G347400, Seita.6G049200, Seita.9G554700, Seita.6G126900, Seita.1G319300, Seita.1G231600, Seita.6G137600, Seita.7G211100, Seita.6G036500, Seita.9G167200, Seita.1G356300, Seita.2G076400, Seita.8G171100, Seita.5G203200, Seita.7G025400, Seita.9G445600, Seita.5G080900, Seita.3G409100, Seita.8G133900, Seita.5G266300, Seita.9G190300, Seita.7G271000, Seita.2G281900, Seita.1G106900,
Seita.6G208800, Seita.8G050500, Seita.9G016700, Seita.5G162000, Seita.6G211900, Seita.9G544600, Seita.4G175000, Seita.1G306400, Seita.5G343900, Seita.3G375900, Seita.6G126100, Seita.7G183900, Seita.5G141100, Seita.1G198400, Seita.3G124400, Seita.1G032400, Seita.3G257000, Seita.3G115000, Seita.4G146000, Seita.7G043400, Seita.2G148300, Seita.9G098300, Seita.3G068500, Seita.3G297300, Seita.9G082300,
Seita.8G097200, Seita.1G255600, Seita.1G183100, Seita.3G069800, Seita.2G145900, Seita.1G038600, Seita.2G246500, Seita.3G045200, Seita.4G083100, Seita.3G234400, Seita.9G485600, Seita.6G050500, Seita.6G251600, Seita.9G128100, Seita.8G044500, Seita.5G092800, Seita.7G090900, Seita.9G446300, Seita.5G302600, Seita.5G159800, Seita.6G133500, Seita.7G162400, Seita.J002500, Seita.9G180200, Seita.9G030000,
Seita.4G232200, Seita.8G064400, Seita.2G176000, Seita.3G155900, Seita.3G015800, Seita.5G317500, Seita.9G404000, Seita.4G081100, Seita.5G411400, Seita.3G170200, Seita.1G218900, Seita.1G347600, Seita.9G569300, Seita.5G225400, Seita.9G350700, Seita.9G487700, Seita.3G295900, Seita.9G411200, Seita.7G011800, Seita.5G342000, Seita.6G105300, Seita.4G286300, Seita.9G078400, Seita.2G292200, Seita.5G191800,
Seita.1G285900, Seita.9G507100, Seita.7G307500, Seita.9G577200, Seita.8G045500, Seita.5G459700, Seita.6G008800, Seita.2G280200, Seita.7G106300, Seita.2G121100, Seita.2G199300, Seita.4G011100, Seita.3G260600, Seita.4G221700, Seita.3G078400, Seita.6G164500, Seita.9G122600, Seita.1G269900, Seita.4G215700, Seita.4G208900, Seita.8G236600, Seita.9G296900, Seita.7G232900, Seita.4G086800, Seita.8G115700,
Seita.3G280100, Seita.8G054100, Seita.9G173500, Seita.2G030300, Seita.3G407100, Seita.4G100300, Seita.5G254200, Seita.7G074400, Seita.8G224300, Seita.7G018200, Seita.1G163000, Seita.3G192200, Seita.5G038500, Seita.8G185100, Seita.2G107900, Seita.7G100200, Seita.5G298900, Seita.5G421000, Seita.2G075900, Seita.4G162300, Seita.8G037500, Seita.5G021500, Seita.5G129800, Seita.5G466600, Seita.5G211400,
Seita.5G030000, Seita.1G034400, Seita.9G053700, Seita.7G023200, Seita.5G368400, Seita.7G019700, Seita.3G408300, Seita.5G030600, Seita.4G068700, Seita.7G052900, Seita.2G423000, Seita.3G118400, Seita.2G017300, Seita.1G072700, Seita.9G283000, Seita.4G025000, Seita.5G192800, Seita.1G070900, Seita.4G104000, Seita.5G446500, Seita.1G154300, Seita.1G354300, Seita.2G333500, Seita.6G144000, Seita.5G084600,
Seita.7G102800, Seita.7G024700, Seita.7G217900, Seita.5G076300, Seita.5G010600, Seita.1G380000, Seita.7G098200, Seita.3G374000, Seita.2G041700, Seita.2G059600, Seita.3G388400, Seita.3G384900, Seita.9G157200, Seita.5G222100, Seita.3G232100, Seita.8G155500, Seita.6G048100, Seita.8G036500, Seita.3G329700, Seita.9G406200, Seita.1G107900, Seita.9G330300, Seita.9G253300, Seita.9G509700, Seita.7G071700,
Seita.4G193000, Seita.5G073600, Seita.9G517100, Seita.3G380700, Seita.3G062100, Seita.1G124900, Seita.8G051600, Seita.4G290500, Seita.1G145400, Seita.4G280500, Seita.7G100800, Seita.9G577600, Seita.7G003900, Seita.2G044700, Seita.1G122900, Seita.4G080500, Seita.3G086500, Seita.1G058800, Seita.9G260500, Seita.2G041900, Seita.7G278500, Seita.9G385300, Seita.6G252300, Seita.7G004400, Seita.2G309100,
Seita.2G012300, Seita.3G015700, Seita.3G282900, Seita.3G367500, Seita.2G351200, Seita.3G125000, Seita.2G193400, Seita.2G360500, Seita.4G051800, Seita.9G083200, Seita.4G127400, Seita.8G211400, Seita.1G102500, Seita.9G328100, Seita.2G321600, Seita.3G096200, Seita.3G260000, Seita.2G394500, Seita.8G168200, Seita.3G290100, Seita.3G400800, Seita.2G177100, Seita.4G242200, Seita.2G357100, Seita.2G248500,
Seita.3G128700, Seita.5G371300, Seita.8G154900, Seita.1G379300, Seita.1G082200, Seita.1G235500, Seita.8G026500, Seita.5G390900, Seita.6G067900, Seita.9G537700, Seita.4G257300, Seita.2G411700, Seita.3G063200, Seita.4G140200, Seita.6G123500, Seita.7G056700, Seita.9G147700, Seita.9G570200, Seita.3G197700, Seita.4G065000, Seita.9G261900, Seita.2G206800, Seita.1G216300, Seita.1G144600, Seita.8G103100,
Seita.4G052400, Seita.2G077400, Seita.5G315300, Seita.9G335600, Seita.5G458800, Seita.3G357300, Seita.6G169900, Seita.5G468800, Seita.5G308900, Seita.8G090600, Seita.1G143800, Seita.1G260600, Seita.8G126000, Seita.8G057200, Seita.1G357500, Seita.4G093800, Seita.2G194400, Seita.2G212300, Seita.7G015900, Seita.7G105800, Seita.2G407100, Seita.8G013100, Seita.7G101200, Seita.9G311400, Seita.2G044300,
Seita.4G161200, Seita.7G024200, Seita.J004100, Seita.9G386800, Seita.2G391300, Seita.3G085000, Seita.3G079800, Seita.4G274700, Seita.6G222200, Seita.4G127900, Seita.5G348200, Seita.6G249400, Seita.5G102700, Seita.7G302900, Seita.4G240900, Seita.2G402800, Seita.3G316900, Seita.3G084700, Seita.5G157800, Seita.9G162500, Seita.2G017800, Seita.3G397700, Seita.3G403800, Seita.3G406900, Seita.4G105300,
Seita.7G207800, Seita.1G190300, Seita.5G153200, Seita.9G571400, Seita.8G200800, Seita.8G220500, Seita.2G192700, Seita.2G129600, Seita.2G253200, Seita.9G328700, Seita.7G324900, Seita.7G053900, Seita.1G363900, Seita.1G049500, Seita.7G167900, Seita.8G005000, Seita.9G482900, Seita.7G032100, Seita.5G168100, Seita.3G308800, Seita.4G192100, Seita.2G267800, Seita.9G041200, Seita.2G278600, Seita.5G145100,
Seita.7G251500, Seita.9G235000, Seita.2G360400, Seita.1G214800, Seita.6G209900, Seita.6G185100, Seita.8G066400, Seita.9G001800, Seita.5G463300, Seita.9G455200, Seita.5G017500, Seita.8G175800, Seita.5G413700, Seita.9G177900, Seita.3G235700, Seita.2G026700, Seita.1G205500, Seita.3G089900, Seita.5G053100, Seita.3G306000, Seita.1G072100, Seita.5G245900, Seita.1G353300, Seita.1G096300, Seita.9G417000,
Seita.3G092000, Seita.9G501000, Seita.8G097900, Seita.1G138500, Seita.2G167000, Seita.7G063200, Seita.2G036800, Seita.6G151800, Seita.4G130400, Seita.7G136600, Seita.2G314100, Seita.2G010700, Seita.6G128000, Seita.1G050100, Seita.1G276400, Seita.6G234000, Seita.6G193100, Seita.1G254900, Seita.5G241700, Seita.5G146500, Seita.2G300500, Seita.9G266100, Seita.2G022500, Seita.9G023800, Seita.8G092000,
Seita.9G066900, Seita.4G286800, Seita.5G093700, Seita.5G273100, Seita.5G121700, Seita.3G250400, Seita.9G021400, Seita.9G458000, Seita.8G002600, Seita.8G145300, Seita.2G246600, Seita.5G084900, Seita.3G242600, Seita.1G072200, Seita.2G400500, Seita.9G425200, Seita.6G163100, Seita.8G011600, Seita.3G091000, Seita.2G248100, Seita.6G249800, Seita.9G422300, Seita.3G011600, Seita.9G271500, Seita.3G394900,
Seita.6G026900, Seita.7G016100, Seita.4G120000, Seita.5G147100, Seita.9G018500, Seita.9G282700, Seita.4G131700, Seita.5G306200, Seita.8G092800, Seita.4G100100, Seita.4G015000, Seita.9G214600, Seita.2G159400, Seita.1G376900, Seita.1G055700, Seita.2G213600, Seita.5G457100, Seita.6G064700, Seita.9G113900, Seita.3G086700, Seita.5G394800, Seita.5G030500, Seita.3G075700, Seita.8G176600, Seita.6G061800,
Seita.4G195200, Seita.2G242000, Seita.6G139600, Seita.5G364300, Seita.3G212100, Seita.5G012800, Seita.9G439500, Seita.5G329800, Seita.8G092100, Seita.5G394300, Seita.4G100800, Seita.7G023700, Seita.8G144800, Seita.7G296500, Seita.1G158200, Seita.9G424200, Seita.5G289400, Seita.3G169400, Seita.6G057000, Seita.2G124900, Seita.9G183300, Seita.8G155300, Seita.9G230100, Seita.7G072600, Seita.7G168000,
Seita.2G106000, Seita.7G036100, Seita.2G048400, Seita.9G331300, Seita.9G406300, Seita.7G332900, Seita.9G013900, Seita.9G112400, Seita.5G319400, Seita.9G424100, Seita.2G306900, Seita.7G159800, Seita.5G237300, Seita.8G097300, Seita.7G097700, Seita.9G039100, Seita.4G271900, Seita.3G337400, Seita.4G129500, Seita.2G329800, Seita.7G155900, Seita.9G545200, Seita.7G333400, Seita.7G018000, Seita.3G144900,
Seita.4G150900, Seita.1G110800, Seita.4G113900, Seita.1G355400, Seita.2G013700, Seita.2G173700, Seita.3G038800, Seita.5G372200, Seita.5G219700, Seita.9G379500, Seita.9G235500, Seita.5G212800, Seita.3G072200, Seita.5G375400, Seita.7G088400, Seita.9G163700, Seita.4G099400, Seita.1G165900, Seita.6G126600, Seita.1G016500, Seita.7G005000, Seita.1G319500, Seita.9G379900, Seita.2G299600, Seita.9G446000,
Seita.3G201100, Seita.8G129100, Seita.3G352900, Seita.8G127900, Seita.9G436300, Seita.1G254000, Seita.9G132900, Seita.9G532900, Seita.5G274600, Seita.3G071500, Seita.9G153800, Seita.9G571500, Seita.9G516700, Seita.8G054300, Seita.1G196500, Seita.2G169900, Seita.3G150900, Seita.7G274400, Seita.2G215100, Seita.8G086200, Seita.3G326600, Seita.9G176300, Seita.7G229800, Seita.5G199200, Seita.7G048700,
Seita.2G258600, Seita.7G010200, Seita.8G200200, Seita.4G203200, Seita.5G173000, Seita.9G480900, Seita.7G068200, Seita.7G297500, Seita.3G087200, Seita.4G236800, Seita.1G073900, Seita.J007000, Seita.6G064100, Seita.9G571600, Seita.2G030700, Seita.7G238200, Seita.5G145300, Seita.2G213700, Seita.2G204100, Seita.9G301700, Seita.2G097500, Seita.2G143800, Seita.2G067400, Seita.4G255000, Seita.1G080500,
Seita.2G285600, Seita.1G379000, Seita.5G449900, Seita.5G152500, Seita.5G467300, Seita.8G038300, Seita.7G230700, Seita.7G330900, Seita.8G090900, Seita.9G246800, Seita.6G017000, Seita.2G203200, Seita.2G122300, Seita.6G138100, Seita.8G193100, Seita.3G330300, Seita.2G021600, Seita.2G037600, Seita.9G315900, Seita.8G151900, Seita.8G129300, Seita.4G177600, Seita.3G120300, Seita.9G454400, Seita.5G015500,
Seita.9G464900, Seita.4G292000, Seita.5G245800, Seita.6G233500, Seita.3G387900, Seita.1G122200, Seita.6G102400, Seita.1G362900, Seita.2G432700, Seita.8G084600, Seita.5G057600, Seita.4G240200, Seita.7G187400, Seita.8G092200, Seita.3G014400, Seita.2G168400, Seita.1G178700, Seita.2G329000, Seita.3G199100, Seita.6G252200, Seita.5G450300, Seita.9G005700, Seita.3G174600, Seita.1G328500, Seita.1G151600,
Seita.9G346800, Seita.9G094000, Seita.4G237800, Seita.2G285500, Seita.1G230500, Seita.5G005400, Seita.5G145800, Seita.3G213400, Seita.7G134400, Seita.9G495600, Seita.4G154000, Seita.5G403000, Seita.2G229900, Seita.3G299900, Seita.4G049000, Seita.5G416600, Seita.7G269700, Seita.1G112500, Seita.1G218000, Seita.6G080600, Seita.7G199200, Seita.5G372300, Seita.9G473200, Seita.9G180000, Seita.J001100,
Seita.2G048800, Seita.8G164400, Seita.1G234500, Seita.8G221200, Seita.4G163800, Seita.5G247400, Seita.7G111000, Seita.2G152900, Seita.4G288900, Seita.1G332000, Seita.3G212200, Seita.5G352600, Seita.9G373600, Seita.4G198900, Seita.5G385700, Seita.9G446100, Seita.3G211100, Seita.1G051000, Seita.4G103200, Seita.4G038600, Seita.9G236200, Seita.4G233300, Seita.8G026700, Seita.3G102900, Seita.6G088400,
Seita.9G204600, Seita.7G179900, Seita.7G240000, Seita.3G224100, Seita.2G303800, Seita.7G255800, Seita.5G154000, Seita.2G207700, Seita.2G340200, Seita.9G169800, Seita.3G059800, Seita.5G045500, Seita.7G059500, Seita.6G074200, Seita.5G100400, Seita.8G056000, Seita.6G228600, Seita.4G056500, Seita.1G291500, Seita.2G259400, Seita.3G016200, Seita.5G219300, Seita.9G370700, Seita.4G285800, Seita.9G490900,
Seita.9G514300, Seita.2G308800, Seita.8G145800, Seita.1G107600, Seita.8G161400, Seita.2G158900, Seita.5G417900, Seita.5G186000, Seita.5G072400, Seita.9G004800, Seita.4G140400, Seita.3G205200, Seita.9G181900, Seita.5G365800, Seita.4G086600, Seita.1G025100, Seita.9G034900, Seita.6G072200, Seita.5G208400, Seita.7G213500, Seita.9G504200, Seita.9G212400, Seita.6G202100, Seita.7G011200, Seita.2G237600,
Seita.3G235500, Seita.5G066900, Seita.6G152700, Seita.1G344500, Seita.5G151900, Seita.6G060100, Seita.7G053700, Seita.6G031100, Seita.5G209500, Seita.2G302900, Seita.9G365500, Seita.9G284900, Seita.3G256700, Seita.1G034700, Seita.9G580600, Seita.1G281200, Seita.1G235000, Seita.2G351300, Seita.1G050900, Seita.2G273600, Seita.9G013100, Seita.8G054800, Seita.4G014700, Seita.8G076900, Seita.5G189300,
Seita.6G049300, Seita.9G500700, Seita.1G055900, Seita.1G112400, Seita.6G190800, Seita.2G430300, Seita.2G444600, Seita.5G161100, Seita.5G341900, Seita.8G181400, Seita.3G036600, Seita.7G008800, Seita.9G575400, Seita.7G134700, Seita.9G439900, Seita.1G089300, Seita.7G023600, Seita.1G094900, Seita.4G247400, Seita.5G089300, Seita.5G157000, Seita.8G218200, Seita.9G329600, Seita.1G310700, Seita.2G217500,
Seita.5G086200, Seita.2G254600, Seita.5G356900, Seita.3G306900, Seita.6G107000, Seita.5G469800, Seita.5G004300, Seita.9G414100, Seita.5G232900, Seita.5G055800, Seita.4G145400, Seita.3G408600, Seita.1G358800, Seita.4G218100, Seita.5G361900, Seita.1G049300, Seita.1G244400, Seita.5G147600, Seita.3G122000, Seita.9G228200, Seita.8G212800, Seita.6G212700, Seita.9G078700, Seita.5G131200, Seita.2G396700,
Seita.2G379100, Seita.7G203400, Seita.5G268500, Seita.2G189300, Seita.5G240100, Seita.7G202600, Seita.9G045000, Seita.9G002800, Seita.3G403600, Seita.2G419500, Seita.7G104200, Seita.1G355200, Seita.3G374300, Seita.2G092200, Seita.3G043400, Seita.9G286800, Seita.9G001000, Seita.2G208600, Seita.9G350000, Seita.7G217100, Seita.7G186700, Seita.2G150200, Seita.2G398400, Seita.5G366800, Seita.6G227800,
Seita.9G070200, Seita.3G105700, Seita.2G422800, Seita.3G392900, Seita.7G252300, Seita.5G344300, Seita.5G458000, Seita.4G098300, Seita.3G226200, Seita.3G099600, Seita.2G420000, Seita.3G395500, Seita.9G403000, Seita.5G155700, Seita.6G131700, Seita.5G070300, Seita.7G144700, Seita.1G165000, Seita.7G038400, Seita.6G135300, Seita.5G226700, Seita.9G283200, Seita.5G457000, Seita.2G101800, Seita.9G569500,
Seita.8G232900, Seita.9G171800, Seita.7G197700, Seita.8G089700, Seita.7G285400, Seita.8G171800, Seita.4G073100, Seita.8G037100, Seita.8G173300, Seita.9G129800, Seita.2G149600, Seita.6G250100, Seita.5G165100, Seita.6G019500, Seita.5G301400, Seita.6G130300, Seita.4G067900, Seita.5G408100, Seita.5G423000, Seita.8G207900, Seita.5G158800, Seita.5G142500, Seita.3G241800, Seita.4G261200, Seita.5G361200,
Seita.6G031700, Seita.5G014000, Seita.4G136700, Seita.6G194400, Seita.9G310800, Seita.9G295100, Seita.5G261700, Seita.9G185800, Seita.9G365200, Seita.7G154200, Seita.1G060300, Seita.5G460600, Seita.8G223400, Seita.2G425600, Seita.2G376400, Seita.9G502000, Seita.7G019900, Seita.9G167600, Seita.5G363700, Seita.1G204300, Seita.8G215200, Seita.1G087600, Seita.3G121600, Seita.1G179100, Seita.5G466700,
Seita.8G068800, Seita.8G109400, Seita.9G105800, Seita.5G462200, Seita.7G082700, Seita.9G443900, Seita.9G224700, Seita.5G198500, Seita.1G342700, Seita.3G255100, Seita.5G103700, Seita.3G291300, Seita.7G325300, Seita.5G403500, Seita.3G009200, Seita.2G399800, Seita.1G191300, Seita.7G047000, Seita.8G195100, Seita.9G434900, Seita.4G149300, Seita.1G030900, Seita.2G123400, Seita.7G210700, Seita.1G274400,
Seita.8G142500, Seita.5G390800, Seita.1G055000, Seita.4G197000, Seita.3G376700, Seita.9G094800, Seita.2G422500, Seita.8G193900, Seita.9G255500, Seita.9G410400, Seita.3G282100, Seita.3G049600, Seita.3G006800, Seita.4G278600, Seita.2G327600, Seita.1G177200, Seita.5G031100, Seita.1G080800, Seita.1G167900, Seita.4G222800, Seita.1G188100, Seita.1G088900, Seita.4G021400, Seita.1G261000, Seita.9G431200
